Phenylalanine metabolism in Lachnospira pectinoschiza M83
Subsystem of AGORA2 Lachnospira pectinoschiza M83, a genome-scale metabolic model of Lachnospira pectinoschiza M83, version 2.01. It holds 11 reactions and 10 genes.
Reactions are grouped by the subsystem they have in other AGORA2 strains.

1. 3-deoxy-D-arabino-heptulosonate 7-phosphate synthetase (DDPA), EC 4.1.2.15
   D-Erythrose 4-phosphate + H2O + Phosphoenolpyruvate → 2-Dehydro-3-deoxy-D-arabino-heptonate 7-phosphate + phosphate  (cytoplasm)
   Genes: unknown genes and BLQ66_RS05075

2. 3-dehydroquinate synthase (DHQS), EC 4.2.3.4
   2-Dehydro-3-deoxy-D-arabino-heptonate 7-phosphate → 3-Dehydroquinate + phosphate  (cytoplasm)
   Genes: BLQ66_RS05240

3. 3-dehydroquinate dehydratase, irreversible (DHQTi), EC 4.2.1.10
   3-Dehydroquinate → 3-Dehydroshikimate + H2O  (cytoplasm)
   Genes: BLQ66_RS03235

4. shikimate dehydrogenase (SHK3Dr), EC 1.1.1.25
   3-Dehydroshikimate + H+ + NADPH ⇌ NADP+ + Shikimate  (cytoplasm)

5. shikimate kinase (SHKK), EC 2.7.1.71
   ATP + Shikimate → ADP + H+ + Shikimate 5-phosphate  (cytoplasm)
   Genes: BLQ66_RS08545

6. 3-phosphoshikimate 1-carboxyvinyltransferase (PSCVT), EC 2.5.1.19
   Phosphoenolpyruvate + Shikimate 5-phosphate ⇌ 5-O-(1-Carboxyvinyl)-3-phosphoshikimate + phosphate  (cytoplasm)
   Genes: BLQ66_RS07170

7. chorismate synthase (CHORS), EC 4.2.3.5
   5-O-(1-Carboxyvinyl)-3-phosphoshikimate → chorismate + phosphate  (cytoplasm)
   Genes: BLQ66_RS09950

8. 4-hydroxy-2-oxopentanoate aldolase (HOPNTAL), EC 4.1.3.39
   4-Hydroxy-2-oxopentanoate → Acetaldehyde + Pyruvate  (cytoplasm)
   Genes: BLQ66_RS07990

9. L-arogenate:2-oxoglutarate aminotransferase (LARGNAT), EC 2.6.1.57
   L-Arogenate + Oxaloacetate ⇌ L-aspartate + Prephenate  (cytoplasm)
   Genes: BLQ66_RS08910

10. prephenate dehydratase (PPNDH), EC 4.2.1.51
   H+ + Prephenate → CO2 + H2O + keto-phenylpyruvate  (cytoplasm)
   Genes: BLQ66_RS06820

11. Phenylalanine Transaminase (PHETA1), EC 2.6.1.1, 2.6.1.42, 2.6.1.5, 2.6.1.57, 2.6.1.58, 2.6.1.9
   2-Oxoglutarate + L-phenylalanine ⇌ L-glutamate + keto-phenylpyruvate  (cytoplasm)
   Genes: BLQ66_RS08910 or (unknown gene and BLQ66_RS08915)

Genes: BLQ66_RS09950, BLQ66_RS05075, BLQ66_RS05240, BLQ66_RS03235, BLQ66_RS07990, BLQ66_RS08910, BLQ66_RS08915, BLQ66_RS06820, BLQ66_RS07170, BLQ66_RS08545